Glycerol fermentation in Aspergillus tubingensis CBS 134.48

Class: Polyol metabolism. Proteins placed by automatic annotation (unreviewed entries).

Sub-pathway: glycerone phosphate from glycerol (oxidative route)
Step 2 of 2: glycerone kinase (EC 2.7.1.29); triokinase (EC 2.7.1.28). Genes: ASPTUDRAFT_60109 (A0A1L9NJA4)
  dihydroxyacetone + ATP = dihydroxyacetone phosphate + ADP + H(+) [RHEA:15773]
  D-glyceraldehyde + ATP = D-glyceraldehyde 3-phosphate + ADP + H(+) [RHEA:13941]
